One subsystem of AGORA2 Parabacteroides chinchillae DSM 29073, a genome-scale metabolic model of Parabacteroides chinchillae DSM 29073, version 2.01: 154 reactions.
Reactions are grouped by the subsystem they have in other AGORA2 strains.

reaction | equation | compartment | EC | gene rule | PMID
1,2-Diacyl-sn-glycerol (dioctadecanoyl, n-C18:0) diffusion extracellular to periplasm | 1,2-Diacyl-sn-glycerol (dioctadecanoyl, n-C18:0) [extracellular] <-> 1,2-Diacyl-sn-glycerol (dioctadecanoyl, n-C18:0) [periplasm] | several | - | - | -
1,2 diacylglycerol transport (extracellular to cytoplasm, n-C18:0), periplasmatic | 1,2-Diacyl-sn-glycerol (dioctadecanoyl, n-C18:0) [periplasm] -> 1,2-Diacyl-sn-glycerol (dioctadecanoyl, n-C18:0) [cytoplasm] | several | - | - | -
meso-2,6-Diaminoheptanedioate diffusion extracellular to periplasm | meso-2,6-Diaminoheptanedioate [extracellular] <-> meso-2,6-Diaminoheptanedioate [periplasm] | several | - | - | -
meso-2,6-Diaminoheptanedioate transport via proton symport, reversible, periplasmatic | meso-2,6-Diaminoheptanedioate [periplasm] + proton [periplasm] <-> meso-2,6-Diaminoheptanedioate [cytoplasm] + proton [cytoplasm] | several | - | - | -
acetate diffusion extracellular to periplasm | Acetate [extracellular] <-> Acetate [periplasm] | several | - | - | -
acetate transporter, periplasmatic | Acetate [periplasm] <-> Acetate [cytoplasm] | several | - | - | -
Adenosine diffusion extracellular to periplasm | Adenosine [extracellular] <-> Adenosine [periplasm] | several | - | - | -
Adenosine Transport Cnt3, periplasmatic | Adenosine [periplasm] + proton [periplasm] <-> Adenosine [cytoplasm] + proton [cytoplasm] | several | - | - | -
Adenosylcobalamin diffusion extracellular to periplasm | Adenosylcobalamin [extracellular] <-> Adenosylcobalamin [periplasm] | several | - | - | -
Adenosylcobalamin transport via ABC system, periplasmatic | Adenosylcobalamin [periplasm] + ATP [cytoplasm] + Water [cytoplasm] -> Adenosylcobalamin [cytoplasm] + ADP [cytoplasm] + proton [cytoplasm] + hydrogenphosphate [cytoplasm] | several | - | - | -
Arabinotriose diffusion extracellular to periplasm | Arabinotriose [extracellular] <-> Arabinotriose [periplasm] | several | - | - | -
L-arabinose diffusion extracellular to periplasm | L-arabinose [extracellular] <-> L-arabinose [periplasm] | several | - | - | -
calcium(2+) diffusion extracellular to periplasm | calcium(2+) [extracellular] <-> calcium(2+) [periplasm] | several | 3.6.3.8 | - | -
Calcium transport via proton antiport, irreversible, periplasmatic | calcium(2+) [periplasm] + proton [cytoplasm] -> calcium(2+) [cytoplasm] + proton [periplasm] | several | - | - | -
Cob(I)alamin diffusion extracellular to periplasm | Cob(I)alamin [extracellular] <-> Cob(I)alamin [periplasm] | several | - | - | -
Cob(1)alamin transport via ABC system, periplasmatic | ATP [cytoplasm] + Cob(I)alamin [periplasm] + Water [cytoplasm] -> ADP [cytoplasm] + Cob(I)alamin [cytoplasm] + proton [cytoplasm] + hydrogenphosphate [cytoplasm] | several | 3.6.3.33 | - | -
Cob(II)alamin diffusion extracellular to periplasm | Cob(II)alamin [extracellular] <-> Cob(II)alamin [periplasm] | several | - | - | -
Cob(II)alamin transport via ABC system, periplasmatic | ATP [cytoplasm] + Cob(II)alamin [periplasm] + Water [cytoplasm] -> ADP [cytoplasm] + Cob(II)alamin [cytoplasm] + proton [cytoplasm] + hydrogenphosphate [cytoplasm] | several | - | - | -
cadmium transport out via ABC system, periplasmatic | ATP [cytoplasm] + Cadmium [cytoplasm] + Water [cytoplasm] -> ADP [cytoplasm] + Cadmium [periplasm] + proton [cytoplasm] + hydrogenphosphate [cytoplasm] | several | - | - | -
cadmium transport out via antiport, reversible, periplasmatic | Cadmium [cytoplasm] + proton [periplasm] + potassium [periplasm] <-> Cadmium [periplasm] + proton [cytoplasm] + potassium [cytoplasm] | several | - | - | -
Cadmium diffusion extracellular to periplasm | Cadmium [extracellular] <-> Cadmium [periplasm] | several | - | - | -
potassium transport via uniport reversible (facilitated diffusion), periplasmatic | potassium [periplasm] <-> potassium [cytoplasm] | several | - | - | -
potassium proton antiporter irreversible, periplasmatic | proton [periplasm] + potassium [cytoplasm] -> proton [cytoplasm] + potassium [periplasm] | several | - | - | -
potassium diffusion extracellular to periplasm | potassium [extracellular] <-> potassium [periplasm] | several | - | - | -
ZN2t4, periplasmatic | proton [periplasm] + potassium [periplasm] + Zinc [cytoplasm] <-> proton [cytoplasm] + potassium [cytoplasm] + Zinc [periplasm] | several | - | - | -
Zinc diffusion extracellular to periplasm | Zinc [extracellular] <-> Zinc [periplasm] | several | - | - | -
zinc transport via ABC system, periplasmatic | ATP [cytoplasm] + Water [cytoplasm] + Zinc [periplasm] -> ADP [cytoplasm] + proton [cytoplasm] + hydrogenphosphate [cytoplasm] + Zinc [cytoplasm] | several | 3.6.3.5 | - | -
Chloride diffusion extracellular to periplasm | Chloride [extracellular] <-> Chloride [periplasm] | several | - | - | -
Major Facilitator(MFS) TCDB:2.A.1.14.6, periplasmatic | Chloride [periplasm] <-> Chloride [cytoplasm] | several | - | - | -
carbon dioxide diffusion extracellular to periplasm | Carbon dioxide [extracellular] <-> Carbon dioxide [periplasm] | several | - | - | -
CO2 Transporter via Diffusion, periplasmatic | Carbon dioxide [periplasm] <-> Carbon dioxide [cytoplasm] | several | - | - | -
Co2+ diffusion extracellular to periplasm | Co2+ [extracellular] <-> Co2+ [periplasm] | several | - | - | -
cobalt transport in/out via permease (no H+), periplasmatic | Co2+ [cytoplasm] <-> Co2+ [periplasm] | several | - | - | -
chromate transport out via proton antiport, periplasmatic | chromate [cytoplasm] + proton [periplasm] <-> chromate [periplasm] + proton [cytoplasm] | several | - | - | -
chromate diffusion extracellular to periplasm | chromate [extracellular] <-> chromate [periplasm] | several | - | - | -
Cu2+ diffusion extracellular to periplasm | Cu2+ [extracellular] <-> Cu2+ [periplasm] | several | - | - | -
Copper transport via ABC system, periplasmatic | ATP [cytoplasm] + Cu2+ [periplasm] + Water [cytoplasm] -> ADP [cytoplasm] + Cu2+ [cytoplasm] + proton [cytoplasm] + hydrogenphosphate [cytoplasm] | several | - | - | -
Copper export via ATPase, periplasmatic | ATP [cytoplasm] + Cu2+ [cytoplasm] + Water [cytoplasm] -> ADP [cytoplasm] + Cu2+ [periplasm] + proton [cytoplasm] + hydrogenphosphate [cytoplasm] | several | - | - | -
Cytidine diffusion extracellular to periplasm | Cytidine [extracellular] <-> Cytidine [periplasm] | several | - | - | -
Cytidine Transport in via Proton Symport, Reversible, periplasmatic | Cytidine [periplasm] + proton [periplasm] <-> Cytidine [cytoplasm] + proton [cytoplasm] | several | - | - | -
2-deoxyadenosine diffusion extracellular to periplasm | 2-deoxyadenosine [extracellular] <-> 2-deoxyadenosine [periplasm] | several | - | - | -
deoxyadenosine transport in via proton symport reversible, periplasmatic | 2-deoxyadenosine [periplasm] + proton [periplasm] <-> 2-deoxyadenosine [cytoplasm] + proton [cytoplasm] | several | - | - | -
Deoxycytidine diffusion extracellular to periplasm | Deoxycytidine [extracellular] <-> Deoxycytidine [periplasm] | several | - | - | -
deoxycytidine transport in via proton symport reversible, periplasmatic | Deoxycytidine [periplasm] + proton [periplasm] <-> Deoxycytidine [cytoplasm] + proton [cytoplasm] | several | - | - | -
Deoxyguanosine diffusion extracellular to periplasm | Deoxyguanosine [extracellular] <-> Deoxyguanosine [periplasm] | several | - | - | -
deoxyguanosine transport in via proton symport, periplasmatic | Deoxyguanosine [periplasm] + proton [periplasm] -> Deoxyguanosine [cytoplasm] + proton [cytoplasm] | several | - | - | -
Deoxyinosine diffusion extracellular to periplasm | Deoxyinosine [extracellular] <-> Deoxyinosine [periplasm] | several | - | - | -
deoxyinosine transport in via proton symport, periplasmatic | Deoxyinosine [periplasm] + proton [periplasm] -> Deoxyinosine [cytoplasm] + proton [cytoplasm] | several | - | - | -
Deoxyuridine diffusion extracellular to periplasm | Deoxyuridine [extracellular] <-> Deoxyuridine [periplasm] | several | - | - | -
deoxyuridine transport in via proton symport, periplasmatic | Deoxyuridine [periplasm] + proton [periplasm] -> Deoxyuridine [cytoplasm] + proton [cytoplasm] | several | - | - | -
Fe2+ diffusion extracellular to periplasm | Fe2+ [extracellular] <-> Fe2+ [periplasm] | several | - | - | -
iron (II) transport via ABC system, periplasmatic | ATP [cytoplasm] + Fe2+ [periplasm] + Water [cytoplasm] -> ADP [cytoplasm] + Fe2+ [cytoplasm] + proton [cytoplasm] + hydrogenphosphate [cytoplasm] | several | - | - | -
Fe3+ diffusion extracellular to periplasm | Fe3+ [extracellular] <-> Fe3+ [periplasm] | several | - | - | -
iron (III) transport via ABC system, periplasmatic | ATP [cytoplasm] + Fe3+ [periplasm] + Water [cytoplasm] -> ADP [cytoplasm] + Fe3+ [cytoplasm] + proton [cytoplasm] + hydrogenphosphate [cytoplasm] | several | 3.6.3.30 | - | -
Formate diffusion extracellular to periplasm | Formate [extracellular] <-> Formate [periplasm] | several | - | - | -
formate transport via diffusion, periplasmatic | Formate [periplasm] <-> Formate [cytoplasm] | several | - | - | -
Fumarate diffusion extracellular to periplasm | Fumarate [extracellular] <-> Fumarate [periplasm] | several | - | - | -
fumarate irreversible transport via symport, periplasmatic | Fumarate [periplasm] + proton [periplasm] -> Fumarate [cytoplasm] + proton [cytoplasm] | several | - | - | -
glycolaldehyde diffusion extracellular to periplasm | glycolaldehyde [extracellular] <-> glycolaldehyde [periplasm] | several | - | - | -
Glycoaldehydye reversible transport, periplasmatic | glycolaldehyde [periplasm] <-> glycolaldehyde [cytoplasm] | several | - | - | -
D-glucose diffusion extracellular to periplasm | D-glucose [extracellular] <-> D-glucose [periplasm] | several | - | - | -
D-glucose transport via ABC system, periplasmatic | ATP [cytoplasm] + D-glucose [periplasm] + Water [cytoplasm] -> ADP [cytoplasm] + D-glucose [cytoplasm] + proton [cytoplasm] + hydrogenphosphate [cytoplasm] | several | 3.6.3.17 | - | -
Glycerol diffusion extracellular to periplasm | Glycerol [extracellular] <-> Glycerol [periplasm] | several | - | - | -
Glycerol Transport via Channel, periplasmatic | Glycerol [cytoplasm] <-> Glycerol [periplasm] | several | - | - | -
Oxidized glutathione diffusion extracellular to periplasm | Oxidized glutathione [extracellular] <-> Oxidized glutathione [periplasm] | several | - | - | -
oxidized glutathione irreversible uniport, periplasmatic | Oxidized glutathione [periplasm] -> Oxidized glutathione [cytoplasm] | several | - | - | -
Water diffusion extracellular to periplasm | Water [extracellular] <-> Water [periplasm] | several | - | - | -
H2O Transport via Diffusion, periplasmatic | Water [periplasm] <-> Water [cytoplasm] | several | - | - | -
Hydrogen sulfide diffusion extracellular to periplasm | Hydrogen sulfide [extracellular] <-> Hydrogen sulfide [periplasm] | several | - | - | -
h2s transport (diffusion), periplasmatic | Hydrogen sulfide [periplasm] <-> Hydrogen sulfide [cytoplasm] | several | - | - | -
Mercury (Hg+2) ABC transporter, periplasmatic | ATP [cytoplasm] + Water [cytoplasm] + Hg2+ [cytoplasm] -> ADP [cytoplasm] + proton [cytoplasm] + Hg2+ [periplasm] + hydrogenphosphate [cytoplasm] | several | - | - | -
Hg2+ diffusion extracellular to periplasm | Hg2+ [extracellular] <-> Hg2+ [periplasm] | several | - | - | -
proton diffusion extracellular to periplasm | proton [extracellular] <-> proton [periplasm] | several | - | - | -
Inosine diffusion extracellular to periplasm | Inosine [extracellular] <-> Inosine [periplasm] | several | - | - | -
Inosine Transport in via Proton Symport, Reversible, periplasmatic | proton [periplasm] + Inosine [periplasm] <-> proton [cytoplasm] + Inosine [cytoplasm] | several | - | - | -
D-lactate diffusion extracellular to periplasm | D-lactate [extracellular] <-> D-lactate [periplasm] | several | - | - | -
D-Lactate Transport via Proton Symport, periplasmatic | proton [periplasm] + D-lactate [periplasm] <-> proton [cytoplasm] + D-lactate [cytoplasm] | several | - | - | -
Lactose diffusion extracellular to periplasm | Lactose [extracellular] <-> Lactose [periplasm] | several | - | - | -
lactose transport via ABC system (import), periplasmatic | ATP [cytoplasm] + Water [cytoplasm] + Lactose [periplasm] -> ADP [cytoplasm] + proton [cytoplasm] + Lactose [cytoplasm] + hydrogenphosphate [cytoplasm] | several | - | - | -
L-leucine diffusion extracellular to periplasm | L-leucine [extracellular] <-> L-leucine [periplasm] | several | - | - | -
L-leucine reversible transport via proton symport, periplasmatic | proton [periplasm] + L-leucine [periplasm] <-> proton [cytoplasm] + L-leucine [cytoplasm] | several | - | - | -
L-lysine diffusion extracellular to periplasm | L-lysine [extracellular] <-> L-lysine [periplasm] | several | - | - | -
L-lysine transport out via proton antiport reversible, periplasmatic | proton [periplasm] + L-lysine [cytoplasm] <-> proton [cytoplasm] + L-lysine [periplasm] | several | - | - | -
Maltose diffusion extracellular to periplasm | Maltose [extracellular] <-> Maltose [periplasm] | several | - | - | -
maltose transport via ABC system, periplasmatic | ATP [cytoplasm] + Water [cytoplasm] + Maltose [periplasm] -> ADP [cytoplasm] + proton [cytoplasm] + Maltose [cytoplasm] + hydrogenphosphate [cytoplasm] | several | 3.6.3.19 | - | -
mannotriose (beta-1,4) diffusion extracellular to periplasm | mannotriose (beta-1,4) [extracellular] <-> mannotriose (beta-1,4) [periplasm] | several | - | - | -
mannotriose transport via ABC transporter, periplasmatic | ATP [cytoplasm] + Water [cytoplasm] + mannotriose (beta-1,4) [periplasm] -> ADP [cytoplasm] + proton [cytoplasm] + mannotriose (beta-1,4) [cytoplasm] + hydrogenphosphate [cytoplasm] | several | - | - | -
D-Mannose diffusion extracellular to periplasm | D-Mannose [extracellular] <-> D-Mannose [periplasm] | several | - | - | -
mannose transport via ABC transporter, periplasmatic | ATP [cytoplasm] + Water [cytoplasm] + D-Mannose [periplasm] -> ADP [cytoplasm] + proton [cytoplasm] + D-Mannose [cytoplasm] + hydrogenphosphate [cytoplasm] | several | - | - | -
magnesium diffusion extracellular to periplasm | magnesium [extracellular] <-> magnesium [periplasm] | several | - | - | -
magnesium transport via ABC system, periplasmatic | ATP [cytoplasm] + Water [cytoplasm] + magnesium [periplasm] -> ADP [cytoplasm] + proton [cytoplasm] + magnesium [cytoplasm] + hydrogenphosphate [cytoplasm] | several | - | - | -
magnesium transport in/out via permease (no H+), periplasmatic | magnesium [cytoplasm] <-> magnesium [periplasm] | several | - | - | -
Mn2+ diffusion extracellular to periplasm | Mn2+ [extracellular] <-> Mn2+ [periplasm] | several | - | - | -
manganese transport in via proton symport, periplasmatic | proton [periplasm] + Mn2+ [periplasm] -> proton [cytoplasm] + Mn2+ [cytoplasm] | several | - | - | -
Sodium diffusion extracellular to periplasm | Sodium [extracellular] <-> Sodium [periplasm] | several | - | - | -
Sodium Proton Antiporter (H:Na Is 1:1), periplasmatic | proton [periplasm] + Sodium [cytoplasm] <-> proton [cytoplasm] + Sodium [periplasm] | several | - | - | -
Transport of Ammonium ion, periplasmatic | Ammonium [periplasm] <-> Ammonium [cytoplasm] | several | - | - | -
Ammonium diffusion extracellular to periplasm | Ammonium [extracellular] <-> Ammonium [periplasm] | several | - | - | -
Nitrate diffusion extracellular to periplasm | Nitrate [extracellular] <-> Nitrate [periplasm] | several | - | - | -
nitrate transport via ABC system, periplasmatic | ATP [cytoplasm] + Water [cytoplasm] + Nitrate [periplasm] -> ADP [cytoplasm] + proton [cytoplasm] + Nitrate [cytoplasm] + hydrogenphosphate [cytoplasm] | several | 3.6.3.26 | - | -
O2 transport in via diffusion, periplasmatic | O2 [periplasm] -> O2 [cytoplasm] | several | - | - | -
O2 diffusion extracellular to periplasm | O2 [extracellular] <-> O2 [periplasm] | several | - | - | -
Ornithine diffusion extracellular to periplasm | Ornithine [extracellular] <-> Ornithine [periplasm] | several | - | - | -
orntithine reversible transport in via proton symport, periplasmatic | proton [periplasm] + Ornithine [periplasm] <-> proton [cytoplasm] + Ornithine [cytoplasm] | several | - | - | -
Lead diffusion extracellular to periplasm | Lead [extracellular] <-> Lead [periplasm] | several | - | - | -
Lead (Pb+2) ABC transporter, periplasmatic | ATP [cytoplasm] + Water [cytoplasm] + Lead [cytoplasm] -> ADP [cytoplasm] + proton [cytoplasm] + Lead [periplasm] + hydrogenphosphate [cytoplasm] | several | - | - | -
Protoheme diffusion extracellular to periplasm | Protoheme [extracellular] <-> Protoheme [periplasm] | several | - | - | -
Heme transport via ABC system, periplasmatic | ATP [cytoplasm] + Water [cytoplasm] + Protoheme [periplasm] -> ADP [cytoplasm] + proton [cytoplasm] + Protoheme [cytoplasm] + hydrogenphosphate [cytoplasm] | several | - | - | -
phosphate transport via ABC system, periplasmatic | ATP [cytoplasm] + Water [cytoplasm] + hydrogenphosphate [periplasm] -> ADP [cytoplasm] + proton [cytoplasm] + 2 hydrogenphosphate [cytoplasm] | several | - | - | -
PIt6b irreversible, periplasmatic | proton [periplasm] + hydrogenphosphate [periplasm] -> proton [cytoplasm] + hydrogenphosphate [cytoplasm] | several | - | - | -
PIt7ir, periplasmatic | 3 Sodium [periplasm] + hydrogenphosphate [periplasm] -> 3 Sodium [cytoplasm] + hydrogenphosphate [cytoplasm] | several | - | - | -
hydrogenphosphate diffusion extracellular to periplasm | hydrogenphosphate [extracellular] <-> hydrogenphosphate [periplasm] | several | - | - | -
Propionate transport via proton symport reversible, periplasmatic | proton [cytoplasm] + Propionate [cytoplasm] <-> proton [periplasm] + Propionate [periplasm] | several | - | - | -
propionate diffusion extracellular to periplasm | Propionate [extracellular] <-> Propionate [periplasm] | several | - | - | -
Diphosphate export via proton symport, periplasmatic | proton [cytoplasm] + Diphosphate [cytoplasm] -> proton [periplasm] + Diphosphate [periplasm] | several | - | - | -
Diphosphate diffusion extracellular to periplasm | Diphosphate [extracellular] <-> Diphosphate [periplasm] | several | - | - | -
L-proline diffusion extracellular to periplasm | L-proline [extracellular] <-> L-proline [periplasm] | several | - | - | -
proline transporter, periplasmatic | Sodium [periplasm] + L-proline [periplasm] <-> Sodium [cytoplasm] + L-proline [cytoplasm] | several | - | - | -
Putrescine diffusion extracellular to periplasm | Putrescine [extracellular] <-> Putrescine [periplasm] | several | - | - | -
Putrescine-ABC transport, periplasmatic | ATP [cytoplasm] + Water [cytoplasm] + Putrescine [periplasm] -> ADP [cytoplasm] + proton [cytoplasm] + hydrogenphosphate [cytoplasm] + Putrescine [cytoplasm] | several | 3.6.3.31 | - | -
Raffinose diffusion extracellular to periplasm | Raffinose [extracellular] <-> Raffinose [periplasm] | several | - | - | -
raffinose transport via ABC system (import), periplasmatic | ATP [cytoplasm] + Water [cytoplasm] + Raffinose [periplasm] -> ADP [cytoplasm] + proton [cytoplasm] + hydrogenphosphate [cytoplasm] + Raffinose [cytoplasm] | several | - | - | -
L-Rhamnose diffusion extracellular to periplasm | L-Rhamnose [extracellular] <-> L-Rhamnose [periplasm] | several | - | - | -
L-rhamnose transport via proton symport, periplasmatic | proton [periplasm] + L-Rhamnose [periplasm] <-> proton [cytoplasm] + L-Rhamnose [cytoplasm] | several | - | - | -
L-serine diffusion extracellular to periplasm | L-serine [extracellular] <-> L-serine [periplasm] | several | - | - | -
L-serine reversible transport via proton symport, periplasmatic | proton [periplasm] + L-serine [periplasm] <-> proton [cytoplasm] + L-serine [cytoplasm] | several | - | - | -
Siroheme diffusion extracellular to periplasm | Siroheme [extracellular] <-> Siroheme [periplasm] | several | - | - | -
Siroheme transport via ABC system, periplasmatic | ATP [cytoplasm] + Water [cytoplasm] + Siroheme [periplasm] -> ADP [cytoplasm] + proton [cytoplasm] + hydrogenphosphate [cytoplasm] + Siroheme [cytoplasm] | several | - | - | -
sulfate diffusion extracellular to periplasm | sulfate [extracellular] <-> sulfate [periplasm] | several | - | - | -
sulfate transport in via proton symport, periplasmatic | proton [periplasm] + sulfate [periplasm] <-> proton [cytoplasm] + sulfate [cytoplasm] | several | - | - | -
Spermidine diffusion extracellular to periplasm | Spermidine [extracellular] <-> Spermidine [periplasm] | several | - | - | -
spermidine transport via ABC system, periplasmatic | ATP [cytoplasm] + Water [cytoplasm] + Spermidine [periplasm] -> ADP [cytoplasm] + proton [cytoplasm] + hydrogenphosphate [cytoplasm] + Spermidine [cytoplasm] | several | 3.6.3.31 | - | -
Stachyose diffusion extracellular to periplasm | Stachyose [extracellular] <-> Stachyose [periplasm] | several | - | - | -
stachyose transport via ABC system (import), periplasmatic | ATP [cytoplasm] + Water [cytoplasm] + Stachyose [periplasm] -> ADP [cytoplasm] + proton [cytoplasm] + hydrogenphosphate [cytoplasm] + Stachyose [cytoplasm] | several | - | - | -
Succinate diffusion extracellular to periplasm | Succinate [extracellular] <-> Succinate [periplasm] | several | - | - | -
succinate transport via proton symport, periplasmatic | proton [periplasm] + Succinate [periplasm] <-> proton [cytoplasm] + Succinate [cytoplasm] | several | - | - | -
Sucrose diffusion extracellular to periplasm | Sucrose [extracellular] <-> Sucrose [periplasm] | several | - | - | -
sucrose transport in via proton symport, periplasmatic | proton [periplasm] + Sucrose [periplasm] -> proton [cytoplasm] + Sucrose [cytoplasm] | several | - | - | -
Taurine diffusion extracellular to periplasm | Taurine [extracellular] <-> Taurine [periplasm] | several | - | - | -
taurine transport via ABC system, periplasmatic | ATP [cytoplasm] + Water [cytoplasm] + Taurine [periplasm] -> ADP [cytoplasm] + proton [cytoplasm] + hydrogenphosphate [cytoplasm] + Taurine [cytoplasm] | several | 3.6.3.36 | - | -
Thiamin diffusion extracellular to periplasm | Thiamin [extracellular] <-> Thiamin [periplasm] | several | - | - | -
Thiamine Transport in via Proton Antiport, periplasmatic | proton [cytoplasm] + Thiamin [periplasm] <-> proton [periplasm] + Thiamin [cytoplasm] | several | - | - | -
L-threonine diffusion extracellular to periplasm | L-threonine [extracellular] <-> L-threonine [periplasm] | several | - | - | -
L-threonine reversible transport via proton symport, periplasmatic | proton [periplasm] + L-threonine [periplasm] <-> proton [cytoplasm] + L-threonine [cytoplasm] | several | - | - | -
Thymidine diffusion extracellular to periplasm | Thymidine [extracellular] <-> Thymidine [periplasm] | several | - | - | -
Thymidine Transport in via Proton Symport Reversible, periplasmatic | proton [periplasm] + Thymidine [periplasm] <-> proton [cytoplasm] + Thymidine [cytoplasm] | several | - | - | -
thiosulfate(2-) diffusion extracellular to periplasm | thiosulfate(2-) [extracellular] <-> thiosulfate(2-) [periplasm] | several | - | - | -
thiosulfate transport via ABC system, periplasmatic | ATP [cytoplasm] + Water [cytoplasm] + thiosulfate(2-) [periplasm] -> ADP [cytoplasm] + proton [cytoplasm] + hydrogenphosphate [cytoplasm] + thiosulfate(2-) [cytoplasm] | several | 3.6.3.25 | - | -
Uridine diffusion extracellular to periplasm | Uridine [extracellular] <-> Uridine [periplasm] | several | - | - | -
Uridine Transport in via Proton Symport Reversible, periplasmatic | proton [periplasm] + Uridine [periplasm] <-> proton [cytoplasm] + Uridine [cytoplasm] | several | - | - | -
Xanthine diffusion extracellular to periplasm | Xanthine [extracellular] <-> Xanthine [periplasm] | several | - | - | -
xanthine transport in via proton symport, periplasmatic | proton [periplasm] + Xanthine [periplasm] -> proton [cytoplasm] + Xanthine [cytoplasm] | several | - | - | -
aldehydo-D-xylose diffusion extracellular to periplasm | aldehydo-D-xylose [extracellular] <-> aldehydo-D-xylose [periplasm] | several | - | - | -
D-Xylose Reversible Transport, periplasmatic | aldehydo-D-xylose [periplasm] <-> aldehydo-D-xylose [cytoplasm] | several | - | - | -

Subsystem: Transport, periplasmatic